Pyrimidine biosynthesis in Halobacteroides halobius DSM 5150

Genome GCF_000328625.1 (Clostridia); 9 of 10 orthologous groups present.

- PyrB, Asparta (COG0540; Hte carbamoyltransferase, catalytic subunit): HALHA_RS04490 (WP_015326599.1, 310 aa)
- AllB, Dihydroorotase (COG0044; EC 3.5.2.3): HALHA_RS04495 (WP_015326600.1, 426 aa), HALHA_RS05220 (WP_015326746.1, 454 aa)
- PyrD, Dihydroorotate dehydrogenase (COG0167; EC 1.3.5.2): HALHA_RS04520 (WP_015326605.1, 308 aa), HALHA_RS05170 (WP_015326738.1, 360 aa)
- PyrE, Orotate phosphoribosyltransferase (COG0461; EC 2.4.2.10): HALHA_RS04525 (WP_015326606.1, 192 aa)
- PyrF, Orotidine-5'-phosphate decarboxylase (COG0284; EC 4.1.1.23): HALHA_RS04500 (WP_015326601.1, 305 aa)
- Adk, Adenylate kinase (COG0563; EC 2.7.4.3): HALHA_RS01065 (WP_015325948.1, 212 aa)
- PyrH, Uridylate kinase (COG0528; EC 2.7.4.22): HALHA_RS03370 (WP_015326386.1, 237 aa)
- Ndk, Nucleoside diphosphate kinase (COG0105; EC 2.7.4.6): HALHA_RS05895 (WP_015326869.1, 143 aa)
- PyrG, CTP synthase (UTP-ammonia lyase) (COG0504; EC 6.3.4.2): HALHA_RS12195 (WP_015328077.1, 533 aa)
Not found in this genome: PyrC (COG0418)
